L-leucine degradation in Anser cygnoides

Class: Amino-acid degradation. Proteins placed by automatic annotation (unreviewed entries).

Sub-pathway: (S)-3-hydroxy-3-methylglutaryl-CoA from 3-isovaleryl-CoA
Step 1 of 3: isovaleryl-CoA dehydrogenase (EC 1.3.8.4); short-chain acyl-CoA dehydrogenase (EC 1.3.8.1). Genes: ENSACDG00005007039.1 (A0A8B9DPY7)
  3-methylbutanoyl-CoA + oxidized [electron-transfer flavoprotein] + H(+) = 3-methylbut-2-enoyl-CoA + reduced [electron-transfer flavoprotein] [RHEA:12276]
  hexanoyl-CoA + oxidized [electron-transfer flavoprotein] + H(+) = (2E)-hexenoyl-CoA + reduced [electron-transfer flavoprotein] [RHEA:43464]
  pentanoyl-CoA + oxidized [electron-transfer flavoprotein] + H(+) = (2E)-pentenoyl-CoA + reduced [electron-transfer flavoprotein] [RHEA:43456]
  butanoyl-CoA + oxidized [electron-transfer flavoprotein] + H(+) = (2E)-butenoyl-CoA + reduced [electron-transfer flavoprotein] [RHEA:24004]
Step 2 of 3: methylcrotonoyl-CoA carboxylase (EC 6.4.1.4). Genes: ENSACDG00005007653.1 (A0A8B9DRH1), LOC106043624 (A0A8B9EJR2)
  3-methylbut-2-enoyl-CoA + hydrogencarbonate + ATP = 3-methyl-(2E)-glutaconyl-CoA + ADP + phosphate + H(+) [RHEA:13589]
